Thiamine diphosphate biosynthesis in Methylobacterium nonmethylotrophicum

Class: Cofactor biosynthesis. Proteins placed by automatic annotation (unreviewed entries).

Sub-pathway: thiamine phosphate from 4-amino-2-methyl-5-diphosphomethylpyrimidine and 4-methyl-5-(2-phosphoethyl)-thiazole
Step 1 of 1: thiamine phosphate synthase (EC 2.5.1.3). Genes: thiE (EU555_04305, A0A4Z0NX79)
  4-methyl-5-(2-phosphooxyethyl)-thiazole + 4-amino-2-methyl-5-(diphosphooxymethyl)pyrimidine + H(+) = thiamine phosphate + diphosphate [RHEA:22328]
  2-[(2R,5Z)-2-carboxy-4-methylthiazol-5(2H)-ylidene]ethyl phosphate + 4-amino-2-methyl-5-(diphosphooxymethyl)pyrimidine + 2 H(+) = thiamine phosphate + CO2 + diphosphate [RHEA:47844]
  2-(2-carboxy-4-methylthiazol-5-yl)ethyl phosphate + 4-amino-2-methyl-5-(diphosphooxymethyl)pyrimidine + 2 H(+) = thiamine phosphate + CO2 + diphosphate [RHEA:47848]

Sub-pathway: thiamine diphosphate from thiamine phosphate
Step 1 of 1: thiamine-phosphate kinase (EC 2.7.4.16). Genes: thiL (EU555_12015, A0A4Z0NRH9), thiL (EU555_02595, A0A4Z0NXI7)
  thiamine phosphate + ATP = thiamine diphosphate + ADP [RHEA:15913]

Not placed at a step:
Member: phosphomethylpyrimidine synthase (EC 4.1.99.17). Genes: thiC (EU555_32210, A0A4Z0NFJ7)
  5-amino-1-(5-phospho-beta-D-ribosyl)imidazole + S-adenosyl-L-methionine = 4-amino-2-methyl-5-(phosphooxymethyl)pyrimidine + CO + 5'-deoxyadenosine + formate + L-methionine + 3 H(+) [RHEA:24840]
Member: thiazole synthase (EC 2.8.1.10). Genes: thiG (EU555_08490, A0A4Z0NTN9)
  [ThiS sulfur-carrier protein]-C-terminal-Gly-aminoethanethioate + 2-iminoacetate + 1-deoxy-D-xylulose 5-phosphate = [ThiS sulfur-carrier protein]-C-terminal Gly-Gly + 2-[(2R,5Z)-2-carboxy-4-methylthiazol-5(2H)-ylidene]ethyl phosphate + 2 H2O + H(+) [RHEA:26297]
Other members. Genes: thiO (EU555_08505, A0A4Z0NUP2), thiD (EU555_04300, A0A4Z0NYU7)
